1585976.5 (emmamglass/ProbioticsAndWomensHealth): Nicotinate and nicotinamide metabolism
Organism: Bergeyella cardium
15 reactions and 16 genes.
The model file names no subsystems; reactions are grouped by the subsystem or pathway that their identifiers have in BiGG, VMH, KEGG or MetaCyc, so a group may be only a fragment of its pathway.
Gene identifiers with a prefix, such as saga:M5M_19155, appear to be sequence matches in KEGG and can belong to other species.

reaction | equation | compartment | EC | gene rule | PMID
rxn20661_c: Quinolinate Synthase | Glycerone-phosphate + Iminoaspartate -> Quinolinate + 2 H2O + Phosphate + H+ | cytosol | 2.5.1.72 | saga:M5M_19155 or elt:FGE20_03210 | -
rxn38696_c: Rxnbwi-19.X | ATP + NAD <-> NADP + ADP + H+ | cytosol | 2.7.1.23 | bcad:DBX24_04550 | -
rxn38181_c: NAD diphosphatase | H2O + NAD -> AMP + 2 H+ + Nicotinamide ribonucleotide | cytosol | 3.6.1.22, 3.6.1.9 | bcad:DBX24_03130 | -
rxn30860_c: Nicotinamide ribonucleotide phosphohydrolase | Nicotinamide ribonucleotide + H2O <-> N-Ribosylnicotinamide + Phosphate | cytosol | 3.1.3.5 | bcad:DBX24_04475 or rai:RA0C_0648 or bcad:DBX24_08575 | -
rxn01646_c: N-Ribosylnicotinamide:orthophosphate ribosyltransferase | Phosphate + N-Ribosylnicotinamide <-> Nicotinamide + H+ + Ribose 1-phosphate | cytosol | 2.4.2.1 | bcad:DBX24_09030 | -
rxn38280_c: Nicotinamidase | H2O + Nicotinamide <-> NH3 + Niacin | cytosol | 3.5.1.19, 3.5.1.4 | bcad:DBX24_06705 | -
rxn01647_c: Nicotinate D-ribonucleoside:orthophosphate ribosyltransferase | Nicotinate D-ribonucleoside + Phosphate <-> H+ + Niacin + Ribose 1-phosphate | cytosol | 2.4.2.1 | bcad:DBX24_09030 | -
rxn31946_c: Nicotinate Phosphoribosyltransferase | PPi + Nicotinate ribonucleotide <-> PRPP + Niacin | cytosol | 2.4.2.11 | aaxa:NCTC10138_01451 or bcad:DBX24_04350 | -
rxn01669_c: Nicotinamide-D-ribonucleotide amidohydrolase | H2O + Nicotinamide ribonucleotide <-> NH3 + Nicotinate ribonucleotide | cytosol | 3.5.1.42 | bcad:DBX24_09140 | -
rxn02400_c: Nicotinate D-ribonucleotide phosphohydrolase | Nicotinate ribonucleotide + H2O -> Nicotinate D-ribonucleoside + Phosphate | cytosol | 3.1.3.5 | bcad:DBX24_04475 or rai:RA0C_0648 or bcad:DBX24_08575 | -
rxn02154_c: Deamino-NAD+ nucleotidohydrolase | Deamido-NAD + H2O <-> AMP + 2 H+ + Nicotinate ribonucleotide | cytosol | 3.6.1.22, 3.6.1.9 | bcad:DBX24_03130 | -
rxn35310_c: Atp:Nicotinamide-Nucleotide Adenylyltransferase, Nucleus | ATP + Nicotinate ribonucleotide -> PPi + Deamido-NAD | cytosol | 2.7.7.1, 2.7.7.18 | bcad:DBX24_01735 or bex:A11Q_2530 | -
rxn32216_c: Nad(+) Synthetase | ATP + NH3 + Deamido-NAD -> NAD + PPi + AMP + 2 H+ | cytosol | 6.3.1.5, 6.3.5.1 | bcad:DBX24_06125 | -
rxn35311_c: Atp:Nicotinamide-Nucleotide Adenylyltransferase, Nucleus | ATP + Nicotinamide ribonucleotide <-> NAD + PPi | cytosol | 2.7.7.1, 2.7.7.18 | bcad:DBX24_01735 or bex:A11Q_2530 | -
rxn16314_c: 6-hydroxy-3-succinoylpyridine hydrolase | 4-(6-Hydroxypyridin-3-yl)-4-oxobutanoate + H2O <-> 2,5-Dihydroxypyridine + 4-Oxobutanoate | cytosol | 3.7.1.- | ppud:DW66_0394 | -

Genes: saga:M5M_19155, elt:FGE20_03210, bcad:DBX24_04475, rai:RA0C_0648, bcad:DBX24_08575, bcad:DBX24_04550, bcad:DBX24_09030, aaxa:NCTC10138_01451, bcad:DBX24_04350, bcad:DBX24_09140, bcad:DBX24_06705, bcad:DBX24_03130, bcad:DBX24_01735, bex:A11Q_2530, ppud:DW66_0394, bcad:DBX24_06125